Lipopolysaccharide Biosynthesis / Recycling in Actinomadura kijaniata NBRC 14229
Subsystem of EMBL GEMs Actinomadura kijaniata NBRC 14229, a genome-scale metabolic model of Actinomadura kijaniata NBRC 14229. It holds 4 reactions.
The model file names no subsystems; reactions are grouped by the subsystem or pathway that their identifiers have in BiGG, VMH, KEGG or MetaCyc, so a group may be only a fragment of its pathway.

1. Galactosyltransferase LPS O antigen biosynthesis (OGLT)
   Undecaprenyl phosphate + UDPgalactose => UMP + Undecaprenyl-diphosphate-galactose  (cytosol)

2. Rhamnosyl transferase LPS O antigen biosynthesis (ORLT)
   DTDP-L-rhamnose + Undecaprenyl-diphosphate-galactose => DTDP + H+ + Undecaprenyl-diphosphate-galactose-rhamnose  (cytosol)

3. Mannosyl transferase LPS O antigen biosynthesis (OMLT)
   GDP-D-mannose + Undecaprenyl-diphosphate-galactose-rhamnose => GDP + H+ + Undecaprenyl-diphosphate-galactose-rhamnose-mannose  (cytosol)

4. Abequosyl transferase LPS O antigen biosynthesis (OALT)
   Undecaprenyl-diphosphate-galactose-rhamnose-mannose + CDP-abequose => CDP + H+ + Undecaprenyl diphosphate galactose-rhamnose-mannose-abequose  (cytosol)